O-Antigen nucleotide sugar biosynthesis - Burkholderia sp. YI23
KEGG pathway byi00541
Organism: Burkholderia sp. YI23 (Prokaryotes > Bacteria > Betaproteobacteria > Burkholderia)
The steps and any description are KEGG's general ones. This genome's genes are matched to them by orthology.
Class: Metabolism > Glycan biosynthesis and metabolism

The O-antigen is a repetitive glycan polymer with a repeat unit of two to six sugar residues, and comprises the outermost and immunogenic domain of the lipopolysaccharide (map00540). Most of the sugar residues are derived from nucleotide sugars and the genes for their biosynthesis seem to be well conserved among Gram-negative bacterial species. They include UDP-sugars synthesized from Glc-1P via UDP-Glc or from GlcNAc-1P via UDP-GlcNAc, GDP-sugars synthesized from Fru-6P via GDP-Man, and dTDP-sugars and CDP-sugars synthesized from Glc-1P via dTDP-Glc and CDP-Glc, respectively. CMP-sugars are also synthesized from UDP-GlcNAc. The O-antigen nucleotide sugar biosynthesis genes often form gene clusters with glycosyltransferase genes and other processing genes such as for translocation and polymerization.

[dTDP-L-Rha biosynthesis, Glc-1P => dTDP-L-Rha (module M00793, complete in this genome)]
1. D-Glucose 1-phosphate => dTDP-glucose. dTTP + D-Glucose 1-phosphate <=> Diphosphate + dTDP-glucose (R02328, EC 2.7.7.24). Catalysed by glucose-1-phosphate thymidylyltransferase: BYI23_A020870.
2. dTDP-glucose => dTDP-4-oxo-6-deoxy-D-glucose. dTDP-glucose <=> dTDP-4-oxo-6-deoxy-D-glucose + H2O (R06513, EC 4.2.1.46). Catalysed by dTDP-glucose 4,6-dehydratase: BYI23_A020880.
3. dTDP-4-oxo-6-deoxy-D-glucose <=> dTDP-4-dehydro-beta-L-rhamnose (R06514, EC 5.1.3.13). Catalysed by dTDP-4-dehydrorhamnose 3,5-epimerase: BYI23_A020860.
4. dTDP-4-dehydro-beta-L-rhamnose => dTDP-L-rhamnose. dTDP-L-rhamnose + NADP+ <=> dTDP-4-dehydro-beta-L-rhamnose + NADPH + H+ (R02777, EC 1.1.1.133). Catalysed by dTDP-4-dehydrorhamnose reductase: BYI23_A020850, BYI23_A016670.

[UDP-GalNAcA biosynthesis, UDP-GlcNAc => UDP-GalNAcA (module M01036, complete in this genome)]
1. UDP-N-acetyl-alpha-D-glucosamine => UDP-N-acetyl-2-amino-2-deoxy-D-glucuronate. UDP-N-acetyl-alpha-D-glucosamine + 2 NAD+ + H2O <=> UDP-N-acetyl-2-amino-2-deoxy-D-glucuronate + 2 NADH + 2 H+ (R00421, EC 1.1.1.136). Catalysed by UDP-N-acetyl-D-glucosamine/UDP-N-acetyl-D-galactosamine dehydrogenase: BYI23_C010990.
2. UDP-N-acetyl-2-amino-2-deoxy-D-glucuronate <=> UDP-N-acetyl-D-galactosaminuronic acid (R08706, EC 5.1.3.45). Catalysed by UDP-N-acetylglucosamine/UDP-N-acetyl-alpha-D-glucosaminouronate 4-epimerase: BYI23_C011010.
3. From the substrate of step 1: UDP-N-acetyl-alpha-D-glucosamine <=> UDP-N-acetyl-D-galactosamine (R00418, EC 5.1.3.7). Catalysed by UDP-N-acetylglucosamine/UDP-N-acetyl-alpha-D-glucosaminouronate 4-epimerase: BYI23_C011010.
4. UDP-N-acetyl-D-galactosamine => UDP-N-acetyl-D-galactosaminuronic acid. UDP-N-acetyl-D-galactosamine + 2 NAD+ + H2O <=> UDP-N-acetyl-D-galactosaminuronic acid + 2 NADH + 2 H+ (R06894, EC 1.1.1.-). Catalysed by UDP-N-acetyl-D-glucosamine/UDP-N-acetyl-D-galactosamine dehydrogenase: BYI23_C010990.

[Further reactions]
- UDP-glucose => UDP-glucuronate. UDP-glucose + H2O + 2 NAD+ <=> UDP-glucuronate + 2 NADH + 2 H+ (R00286, EC 1.1.1.22). Catalysed by UDPglucose 6-dehydrogenase: BYI23_A019820.
- CDP-4-dehydro-6-deoxy-D-glucose => CDP-4-dehydro-3,6-dideoxy-D-glucose. CDP-4-dehydro-3,6-dideoxy-D-glucose + NAD+ + H2O <=> CDP-4-dehydro-6-deoxy-D-glucose + NADH + H+ (R03391, EC 1.17.1.1). Catalysed by CDP-4-dehydro-6-deoxyglucose reductase, E3: BYI23_D010440, BYI23_A005640.
- CDP-4-dehydro-6-deoxy-D-glucose => CDP-4-dehydro-3,6-dideoxy-D-glucose. CDP-4-dehydro-3,6-dideoxy-D-glucose + NADP+ + H2O <=> CDP-4-dehydro-6-deoxy-D-glucose + NADPH + H+ (R03392, EC 1.17.1.1). Catalysed by CDP-4-dehydro-6-deoxyglucose reductase, E3: BYI23_D010440, BYI23_A005640.
- UDP-N-acetyl-alpha-D-glucosamine <=> UDP-N-acetyl-D-mannosamine (R00420, EC 5.1.3.14). Catalysed by UDP-N-acetylglucosamine 2-epimerase (non-hydrolysing): BYI23_D010150.
- D-Mannose 1-phosphate <=> GDP-mannose. GTP + D-Mannose 1-phosphate <=> Diphosphate + GDP-mannose (R00885, EC 2.7.7.13). Catalysed by mannose-1-phosphate guanylyltransferase / mannose-6-phosphate isomerase: BYI23_A020490.
- D-Glucose 1-phosphate <=> UDP-glucose. UTP + D-Glucose 1-phosphate <=> Diphosphate + UDP-glucose (R00289, EC 2.7.7.9). Catalysed by UTP--glucose-1-phosphate uridylyltransferase: BYI23_A018140.
- N-Acetyl-alpha-D-glucosamine 1-phosphate => UDP-N-acetyl-alpha-D-glucosamine. UTP + N-Acetyl-alpha-D-glucosamine 1-phosphate <=> Diphosphate + UDP-N-acetyl-alpha-D-glucosamine (R00416, EC 2.7.7.23). Catalysed by bifunctional UDP-N-acetylglucosamine pyrophosphorylase / glucosamine-1-phosphate N-acetyltransferase: BYI23_A025560.

[Other genes on the map]
- BYI23_A020390: UDP-galactose 4-epimerase [K01784; EC 5.1.3.2]
- BYI23_A020800: NAD-dependent epimerase/dehydratase [K01784; EC 5.1.3.2]

[Compounds on the reference map, across all species]
UDP-glucose; UDP-N-acetyl-alpha-D-glucosamine; UDP-alpha-D-galactose; D-Fructose 6-phosphate; GDP-mannose; D-Glucose 1-phosphate; CMP-N-acetylneuraminate; UDP-glucuronate; UDP-N-acetyl-D-galactosamine; N-Acetylneuraminate; D-Mannose 6-phosphate; GDP-L-fucose; CDP-glucose; UDP-D-galacturonate; D-Mannose 1-phosphate; N-Acetyl-D-mannosamine; dTDP-4-dehydro-beta-L-rhamnose; dTDP-glucose; UDP-N-acetyl-D-mannosamine; CDP-4-dehydro-6-deoxy-D-glucose; GDP-4-dehydro-6-deoxy-D-mannose; CDP-abequose; UDP-L-iduronate; GDP-6-deoxy-D-talose; GDP-6-deoxy-D-mannose; dTDP-6-deoxy-beta-L-talose; dTDP-L-rhamnose; CDP-3,6-dideoxy-D-glucose; CDP-3,6-dideoxy-D-mannose; UDP-alpha-D-galactofuranose; dTDP-4-amino-4,6-dideoxy-D-glucose; CDP-4-dehydro-3,6-dideoxy-D-glucose; dTDP-4-amino-4,6-dideoxy-D-galactose; N-Acetyl-alpha-D-glucosamine 1-phosphate; UDP-N-acetyl-2-amino-2-deoxy-D-glucuronate; UDP-2-acetamido-4-dehydro-2,6-dideoxyglucose; UDP-2-acetamido-4-amino-2,4,6-trideoxy-alpha-D-glucose; dTDP-4-acetamido-4,6-dideoxy-D-glucose; UDP-N-acetyl-D-mannosaminouronate; dTDP-D-fucose; dTDP-4-oxo-6-deoxy-D-glucose; dTDP-3-oxo-6-deoxy-D-glucose; dTDP-3-amino-3,6-dideoxy-D-glucose; UDP-N-acetyl-D-galactosaminuronic acid; CDP-4-dehydro-3,6-dideoxy-D-glucose epimer; CDP-ascarylose; UDP-2,3-diacetamido-2,3-dideoxy-alpha-D-glucuronate; UDP-2,3-diacetamido-2,3-dideoxy-alpha-D-mannuronate; UDP-2-acetamido-2,6-dideoxy-beta-L-arabino-hexos-4-ulose; dTDP-3-amino-3,6-dideoxy-alpha-D-galactopyranose; dTDP-3-dehydro-6-deoxy-alpha-D-galactopyranose; UDP-4-amino-4,6-dideoxy-N-acetyl-beta-L-altrosamine; UDP-2,4-bis(acetamido)-2,4,6-trideoxy-beta-L-altropyranose; 2,4-Bis(acetamido)-2,4,6-trideoxy-beta-L-altropyranose; Pseudaminic acid; CMP-pseudaminic acid; dTDP-3-acetamido-3,6-dideoxy-alpha-D-galactopyranose; UDP-2-acetamido-3-amino-2,3-dideoxy-alpha-D-glucuronate; UDP-2-acetamido-2-deoxy-alpha-D-ribo-hex-3-uluronate; dTDP-4-acetamido-4,6-dideoxy-alpha-D-galactose; GDP-4-dehydro-3,6-dideoxy-alpha-D-mannose; GDP-beta-L-colitose; GDP-4-amino-4,6-dideoxy-alpha-D-mannose; GDP-4-acetamido-4,6-dideoxy-alpha-D-mannose; dTDP-alpha-D-fucofuranose; UDP-2-acetamido-2,6-dideoxy-beta-L-talose; UDP-2-acetamido-2,6-dideoxy-beta-L-lyxo-4-hexulose; UDP-N-acetyl-beta-L-fucosamine; UDP-2-acetamido-2-deoxy-alpha-D-galacturonamide; UDP-2,3-dideoxy-2-acetamido-3-acetamidino-alpha-D-mannuronic acid; UDP-2-acetamido-4-(D-alanylamino)-2,4,6-trideoxy-alpha-D-glucopyranose; UDP-2-acetamido-4-(D-alanylamino)-2,4,6-trideoxy-alpha-D-mannopyranose; 2-Acetamido-4-(D-alanylamino)-2,4,6-trideoxy-D-mannopyranose; 5-N-Acetyl-7-N-(D-alanyl)-legionaminic acid; CMP-5-N-acetyl-7-N-(D-alanyl)-legionaminic acid; UDP-2,4-diacetamido-2,4,6-trideoxy-beta-L-idose; UDP-2,4-diacetamido-2,4,6-trideoxy-beta-L-gulose; 2,4-Diacetamido-2,4,6-trideoxy-beta-L-gulose; 5,7-Diacetamido-3,5,7,9-tetradeoxy-L-glycero-D-galacto-non-2-ulosonic acid; CMP-5,7-diacetamido-3,5,7,9-tetradeoxy-L-glycero-D-galacto-non-2-ulosonic acid; dTDP-3-acetamido-3,6-dideoxy-alpha-D-glucose; UDP-2-acetamido-2,6-dideoxy-beta-L-mannose; UDP-2-acetamido-2,6-dideoxy-beta-L-glucose; UDP-2-acetamido-2,6-dideoxy-alpha-D-galactose; UDP-2-acetamido-2,6-dideoxy-alpha-D-glucose; UDP-2,6-dideoxy-2-acetamidino-beta-L-galactose; UDP-4-amino-4,6-dideoxy-N-acetyl-beta-L-idosamine; GDP-N-formyl-alpha-D-perosamine; UDP-2-acetamido-4-amino-2,4,6-trideoxy-D-galactose; UDP-2-acetamido-2-deoxy-L-altruronic acid

[Modules complete in this genome]
- CMP-KDO biosynthesis, ribulose-5P => CMP-KDO (M00063)
- ADP-LDmanHep biosynthesis, sedoheptulose-7P => ADP-LDmanHep (M00064)
- dTDP-L-Rha biosynthesis, Glc-1P => dTDP-L-Rha (M00793)
- UDP-GalNAcA biosynthesis, UDP-GlcNAc => UDP-GalNAcA (M01036)

[Related pathways]
- Amino sugar and nucleotide sugar metabolism
